1907662.33 (emmamglass/ProbioticsAndWomensHealth): Phenylalanine, tyrosine and tryptophan biosynthesis
Organism: Raoultibacter timonensis
18 reactions and 19 genes.
The model file names no subsystems; reactions are grouped by the subsystem or pathway that their identifiers have in BiGG, VMH, KEGG or MetaCyc, so a group may be only a fragment of its pathway.
Identifiers like gpa:GPA_14070 are KEGG genes, often of other species, which seem to stand in for this genome's matching genes.

1. ATP:shikimate 3-phosphotransferase, EC 2.7.1.71
   Shikimate + ATP <-> 3-phosphoshikimate + ADP + H+  (cytosol)
   Genes: gpa:GPA_14070 or ele:Elen_2549

2. 3-Phosphoshikimate 1-Carboxyvinyltransferase, EC 2.5.1.19
   Phosphoenolpyruvate + 3-phosphoshikimate -> 5-O--1-Carboxyvinyl-3-phosphoshikimate + Phosphate  (cytosol)
   Genes: ele:Elen_1332

3. Chorismate Synthase, EC 4.2.3.5
   5-O--1-Carboxyvinyl-3-phosphoshikimate -> Phosphate + Chorismate  (cytosol)
   Genes: eyy:EGYY_04680

4. Chorismate Mutase, EC 5.4.99.5
   Chorismate -> Prephenate  (cytosol)
   Genes: eyy:EGYY_24650

5. Prephenate Dehydratase, EC 4.2.1.51, 4.2.1.91
   Prephenate + H+ -> H2O + CO2 + Phenylpyruvate  (cytosol)
   Genes: acry:AC20117_03345 or ele:Elen_1274 or pla:Plav_0286 or msa:Mycsm_04763 or cace:CACET_c30780 or mgo:AFA91_22535

6. Prephenate Dehydrogenase, EC 1.3.1.12
   NAD + Prephenate -> NADH + CO2 + p-hydroxyphenylpyruvate  (cytosol)
   Genes: ele:Elen_1331

7. ANS, EC 4.1.3.27
   L-Glutamine + Chorismate -> Anthranilate + Pyruvate + L-Glutamate + H+  (cytosol)
   Genes: sen:SACE_5354

8. Chorismate Pyruvate-Lyase (Amino-Accepting; Anthranilate-Forming), EC 4.1.3.27
   NH3 + Chorismate -> H2O + Pyruvate + H+ + Anthranilate  (cytosol)
   Genes: sen:SACE_5354

9. L-Arogenate hydro-lyase (decarboxylating), EC 4.2.1.51, 4.2.1.91
   Pretyrosine + H+ -> H2O + CO2 + L-Phenylalanine  (cytosol)
   Genes: acry:AC20117_03345 or ele:Elen_1274 or pla:Plav_0286 or msa:Mycsm_04763 or cace:CACET_c30780 or mgo:AFA91_22535

10. Shikimate 5-Dehydrogenase, EC 1.1.1.25, 1.1.1.282
   NADP + Shikimate <-> 3-Dehydroshikimate + NADPH + H+  (cytosol)
   Genes: ptp:RCA23_c30470 or ele:Elen_2551

11. shikimate:NAD+ 3-oxidoreductase, EC 1.1.1.-, 1.1.1.282
   NAD + Shikimate <-> NADH + H+ + 3-Dehydroshikimate  (cytosol)
   Genes: ele:Elen_2551

12. 3-DEHYDROQUINATE-DEHYDRATASE-RXN, EC 4.2.1.10
   5-Dehydroquinate <-> H2O + 3-Dehydroshikimate  (cytosol)
   Genes: ele:Elen_2547

13. L-quinate:NADP+ 3-oxidoreductase, EC 1.1.1.282
   Quinate + NADP <-> 5-Dehydroquinate + NADPH + H+  (cytosol)
   Genes: ele:Elen_2551

14. L-Quinate:Nad+ 3-Oxidoreductase, EC 1.1.1.24, 1.1.1.282
   Quinate + NAD <-> 5-Dehydroquinate + NADH + H+  (cytosol)
   Genes: ele:Elen_2551

15. Dahpsyn-Rxn.N, EC 2.5.1.54, 4.1.2.15
   H2O + Phosphoenolpyruvate + D-Erythrose4-phosphate -> DAHP + Phosphate  (cytosol)
   Genes: eyy:EGYY_24640

16. 3-Dehydroquinate-Synthase-Rxn.D, EC 4.2.3.4
   DAHP -> Phosphate + 5-Dehydroquinate  (cytosol)
   Genes: ele:Elen_2548

17. (1S,2R)-1-C-(Indol-3-Yl)Glycerol 3-Phosphate D-Glyceraldehyde-3-Phosphate-Lyase, EC 4.1.2.8, 4.2.1.20
   Indoleglycerol phosphate <-> indol + Glyceraldehyde3-phosphate  (cytosol)
   Genes: ele:Elen_1225

18. L-Serine hydro-lyase (adding indoleglycerol-phosphate), EC 4.2.1.122, 4.2.1.20
   L-Serine + indol -> L-Tryptophan + H2O  (cytosol)
   Genes: ele:Elen_1225